Gut microbiome atlas model msp_1215: beta-Alanine metabolism
Organism: unclassified Porphyromonas (metagenomic species pangenome msp_1215)
3 reactions.
The model file names no subsystems; reactions are grouped by the subsystem or pathway that their identifiers have in BiGG, VMH, KEGG or MetaCyc, so a group may be only a fragment of its pathway.

1. L-Aspartate 1-carboxy-lyase, EC 4.1.1.11, 4.1.1.15
   L-Aspartate + H+ → CO2 + beta-Alanine  (cytosol)

2. (R)-Pantoate:beta-alanine ligase (AMP-forming), EC 6.3.2.1
   ATP + beta-Alanine + Pantoate → PPi + AMP + PAN  (cytosol)

3. Propanoyl-CoA:(acceptor) 2,3-oxidoreductase, EC 1.3.99.3
   Acrylyl-CoA + FADH2 → FAD + Propionyl-CoA  (cytosol)